DTTP biosynthesis in Streptomyces dioscori

Class: Pyrimidine metabolism. Proteins placed by automatic annotation (unreviewed entries).

Member: thymidylate synthase (FAD) (EC 2.1.1.148). Genes: thyX (C6Y14_39300, A0A2P8PV97)
  dUMP + (6R)-5,10-methylene-5,6,7,8-tetrahydrofolate + NADPH + H(+) = dTMP + (6S)-5,6,7,8-tetrahydrofolate + NADP(+) [RHEA:29043]
